Phospholipid metabolism in Cryptotermes secundus

Class: Lipid metabolism. Proteins placed by automatic annotation (unreviewed entries).

Other members. Genes: LPCAT (B7P43_G05042, A0A2J7PQW8), Plpp5 (B7P43_G00795, A0A2J7QSN0)
